Thiamine diphosphate biosynthesis in Hypsizygus marmoreus

Class: Cofactor biosynthesis. Proteins placed by automatic annotation (unreviewed entries).

Sub-pathway: thiamine diphosphate from thiamine
Step 1 of 1: thiamine diphosphokinase (EC 2.7.6.2). Genes: TPK1 (Hypma_006510, A0A369K2J1)
  thiamine + ATP = thiamine diphosphate + AMP + H(+) [RHEA:11576]

Sub-pathway: thiamine phosphate from 4-amino-2-methyl-5-diphosphomethylpyrimidine and 4-methyl-5-(2-phosphoethyl)-thiazole
Step 1 of 1: thiamine phosphate synthase (EC 2.5.1.3); hydroxyethylthiazole kinase (EC 2.7.1.50). Genes: thi4 (Hypma_002370, A0A369J465)
  2-[(2R,5Z)-2-carboxy-4-methylthiazol-5(2H)-ylidene]ethyl phosphate + 4-amino-2-methyl-5-(diphosphooxymethyl)pyrimidine + 2 H(+) = thiamine phosphate + CO2 + diphosphate [RHEA:47844]
  2-(2-carboxy-4-methylthiazol-5-yl)ethyl phosphate + 4-amino-2-methyl-5-(diphosphooxymethyl)pyrimidine + 2 H(+) = thiamine phosphate + CO2 + diphosphate [RHEA:47848]
  4-methyl-5-(2-phosphooxyethyl)-thiazole + 4-amino-2-methyl-5-(diphosphooxymethyl)pyrimidine + H(+) = thiamine phosphate + diphosphate [RHEA:22328]
  5-(2-hydroxyethyl)-4-methylthiazole + ATP = 4-methyl-5-(2-phosphooxyethyl)-thiazole + ADP + H(+) [RHEA:24212]
